Organism: Mesoterricola silvestris W79, genome GCF_030295405.1 (Acidobacteriota); 14 of 20 orthologous groups of one pathway present.

- PurF, Glutamine phosphoribosylpyrophosphate amidotransferase (COG0034; EC 2.4.2.14): R2J76_RS14335 (WP_316412317.1, 459 aa)
  5-phospho-beta-D-ribosylamine + L-glutamate + diphosphate = 5-phospho-alpha-D-ribose 1-diphosphate + L-glutamine + H2O
- PurD, Phosphoribosylamine-glycine ligase (COG0151; EC 6.3.4.13): R2J76_RS09285 (WP_316415568.1, 436 aa)
  5-phospho-beta-D-ribosylamine + glycine + ATP = N(1)-(5-phospho-beta-D-ribosyl)glycinamide + ADP + phosphate + H(+)
- PurN, Folate-dependent phosphoribosylglycinamide formyltransferase (COG0299; EC 2.1.2.2): R2J76_RS08070 (WP_316415324.1, 192 aa)
  N(1)-(5-phospho-beta-D-ribosyl)glycinamide + (6R)-10-formyltetrahydrofolate = N(2)-formyl-N(1)-(5-phospho-beta-D-ribosyl)glycinamide + (6S)-5,6,7,8-tetrahydrofolate + H(+)
- PurL1, Phosphoribosylformylglycinamidine (FGAM) synthase, synthetase domain (COG0046; EC 6.3.5.3): R2J76_RS02475 (WP_316414195.1, 1254 aa)
  N(2)-formyl-N(1)-(5-phospho-beta-D-ribosyl)glycinamide + L-glutamine + ATP + H2O = 2-formamido-N(1)-(5-O-phospho-beta-D-ribosyl)acetamidine + L-glutamate + ADP + phosphate + H(+)
- PurL2, Phosphoribosylformylglycinamidine (FGAM) synthase, glutamine amidotransferase domain (COG0047; EC 6.3.5.3): R2J76_RS02475 (WP_316414195.1, 1254 aa)
  N(2)-formyl-N(1)-(5-phospho-beta-D-ribosyl)glycinamide + L-glutamine + ATP + H2O = 2-formamido-N(1)-(5-O-phospho-beta-D-ribosyl)acetamidine + L-glutamate + ADP + phosphate + H(+)
- PurM, Phosphoribosylaminoimidazole (AIR) synthetase (COG0150; EC 6.3.3.1): R2J76_RS05060 (WP_316414719.1, 345 aa)
  2-formamido-N(1)-(5-O-phospho-beta-D-ribosyl)acetamidine + ATP = 5-amino-1-(5-phospho-beta-D-ribosyl)imidazole + ADP + phosphate + H(+)
- PurE, Phosphoribosylcarboxyaminoimidazole (NCAIR) mutase (COG0041; EC 5.4.99.18): R2J76_RS08440 (WP_316415397.1, 165 aa)
  5-carboxyamino-1-(5-phospho-D-ribosyl)imidazole + H(+) = 5-amino-1-(5-phospho-D-ribosyl)imidazole-4-carboxylate
- PurC, Phosphoribosylaminoimidazole-succinocarboxamide (SAICAR) synthase (COG0152; EC 6.3.2.6): R2J76_RS01610 (WP_316414024.1, 293 aa)
  5-amino-1-(5-phospho-D-ribosyl)imidazole-4-carboxylate + L-aspartate + ATP = (2S)-2-[5-amino-1-(5-phospho-beta-D-ribosyl)imidazole-4-carboxamido]succinate + ADP + phosphate + 2 H(+)
- PurB, Adenylosuccinate lyase (COG0015; EC 4.3.2.2): R2J76_RS00050 (WP_316413733.1, 483 aa)
  (1) N(6)-(1,2-dicarboxyethyl)-AMP = fumarate + AMP. (2) (2S)-2-[5-amino-1-(5-phospho-beta-D-ribosyl)imidazole-4-carboxamido]succinate = 5-amino-1-(5-phospho-beta-D-ribosyl)imidazole-4-carboxamide + fumarate
- PurH, Phosphoribosylaminoimidazolecarboxamide formyltransferase (AICAR transformylase) (COG0138; EC 2.1.2.3): R2J76_RS20030 (WP_316413437.1, 511 aa)
  (6R)-10-formyltetrahydrofolate + 5-amino-1-(5-phospho-beta-D-ribosyl)imidazole-4-carboxamide = 5-formamido-1-(5-phospho-D-ribosyl)imidazole-4-carboxamide + (6S)-5,6,7,8-tetrahydrofolate
- PurA, Adenylosuccinate synthase (COG0104; EC 6.3.4.4): R2J76_RS01570 (WP_316414016.1, 434 aa)
  IMP + L-aspartate + GTP = N(6)-(1,2-dicarboxyethyl)-AMP + GDP + phosphate + 2 H(+)
- GuaB, IMP dehydrogenase/GMP reductase (COG0516; EC 1.1.1.205): R2J76_RS15255 (WP_316412496.1, 486 aa), R2J76_RS15820 (WP_316412603.1, 337 aa)
  IMP + NAD(+) + H2O = XMP + NADH + H(+)
- GuaA1, GMP synthase, glutamine amidotransferase domain (COG0518; EC 6.3.5.2): R2J76_RS11525 (WP_316411738.1, 509 aa)
  XMP + L-glutamine + ATP + H2O = GMP + L-glutamate + AMP + diphosphate + 2 H(+)
- GuaA2, GMP synthase, PP-ATPase domain/subunit (COG0519; EC 6.3.5.2): R2J76_RS11525 (WP_316411738.1, 509 aa)
  XMP + L-glutamine + ATP + H2O = GMP + L-glutamate + AMP + diphosphate + 2 H(+)
Not found in this genome: PurT (COG0027), PurU (COG0788), PurS (COG1828), PurK (COG0026), PurP (COG1759), PurO (COG3363)

Pathway or system: Purine biosynthesis.
